RUNX1 regulates transcription of genes involved in differentiation of keratinocytes

Organism: Gallus gallus
Source: Reactome R-GGA-8939242; GO: regulation of keratinocyte differentiation (GO:0045616)

Inferred computationally, by protein orthology, from the curated human pathway; names of forms and residue numbers follow that pathway's proteins.

Evidence (PubMed): 21723253, 23034403, 15751268

Parent pathway: Transcriptional regulation by RUNX1

Steps (the source gives no order):

(1) SERPINB13 binds CTSK
Equation: Homologues of SERPINB13 + CTSK => CTSK:SERPINB13
Compartment: lysosomal lumen
Where:
  Homologues of SERPINB13 = any of OVALX(1-391), OVALY(1-391), SERPINB13 (SERPINB14), SERPINB14B(1-391)
  CTSK:SERPINB13 = complex of Homologues of SERPINB13, CTSK
Evidence (PubMed): 12504904

(2) SERPINB13 binds cathepsin L
Equation: Homologues of SERPINB13 + CTSV (CTSL)(114-288) => SERPINB13:cathepsin L
Compartment: lysosomal lumen
Where:
  SERPINB13:cathepsin L = complex of Homologues of SERPINB13, CTSV (CTSL)(114-288)
Evidence (PubMed): 12504904, 12809493

Genes (6): CTSK, CTSL, OVALX, OVALY, SERPINB14, SERPINB14B